EMBL GEMs Actinoplanes missouriensis 431: Amino Acid Metabolism
Organism: Actinoplanes missouriensis 431
4 reactions and 6 genes.
The model file names no subsystems; reactions are grouped by the subsystem or pathway that their identifiers have in BiGG, VMH, KEGG or MetaCyc, so a group may be only a fragment of its pathway.

1. L-alanine dehydrogenase, EC 1.4.1.1
   L-Alanine + H2O + NAD+ -> H+ + NADH + Ammonium + Pyruvate  (cytosol)
   Genes: WP_014445628.1

2. Pyridoxal-5-phosphate synthase
   Glyceraldehyde 3-phosphate + L-Glutamine + Alpha-D-Ribose 5-phosphate -> L-Glutamate + H+ + 3 H2O + Phosphate + Pyridoxal 5'-phosphate  (cytosol)
   Genes: WP_014446392.1 and WP_014446393.1

3. Ornithine transacetylase, EC 2.3.1.35
   N2-Acetyl-L-ornithine + L-Glutamate <-> N-Acetyl-L-glutamate + Ornithine  (cytosol)
   Genes: WP_014443630.1 or WP_014446264.1

4. PUTA3, EC 1.2.1.88
   L-Glutamate 5-semialdehyde + H2O + NAD+ -> L-Glutamate + 2 H+ + NADH  (cytosol)
   Genes: WP_014445715.1

Genes: WP_014445628.1, WP_014443630.1, WP_014446264.1, WP_014446392.1, WP_014446393.1, WP_014445715.1